Organism: Drosophila melanogaster

Inferred computationally, by protein orthology, from the curated human pathway; names of forms and residue numbers follow that pathway's proteins.

Steps in order:

1. Phosphorylated ERBB2 heterodimers bind MEMO1
p-ERBB2 heterodimers [plasma membrane] + dMEMO (CG8031) [cytosol] -> p-ERBB2 heterodimers:MEMO1 [plasma membrane]
Where:
  p-ERBB2 heterodimers = any of p-6Y-ERBB2 heterodimers, Autophosphorylated p-Y877-ERBB2 heterodimers
  p-6Y-ERBB2 heterodimers = any of EGF:p-6Y-EGFR:p-6Y,Y1112-ERBB2, NRG1/2:p-10Y-ERBB3:p-Y-ERBB2, NRGs/EGFLs:p-ERBB4:p-6Y-ERBB2
  EGF:p-6Y-EGFR:p-6Y,Y1112-ERBB2 = complex of p-6Y,Y1112-ERBB2 (Egfr), EGF:p-6Y-EGFR
  p-6Y,Y1112-ERBB2 (Egfr): with O4'-phospho-L-tyrosine at 1023, O4'-phospho-L-tyrosine at 1112, O4'-phospho-L-tyrosine at 1139, O4'-phospho-L-tyrosine at 1196, O4'-phospho-L-tyrosine at 1221, O4'-phospho-L-tyrosine at 1222, O4'-phospho-L-tyrosine at 1248
  EGF:p-6Y-EGFR = complex of cue(971-1023), p-6Y-EGFR (Egfr)
  p-6Y-EGFR (Egfr): with O4'-phospho-L-tyrosine at 1016, O4'-phospho-L-tyrosine at 1069, O4'-phospho-L-tyrosine at 1092, O4'-phospho-L-tyrosine at 1110, O4'-phospho-L-tyrosine at 1172, O4'-phospho-L-tyrosine at 1197
  NRG1/2:p-10Y-ERBB3:p-Y-ERBB2 = complex of p-Y-ERBB2 (Egfr), NRG1/2:p-10Y-ERBB3
  p-Y-ERBB2 (Egfr): with O4'-phospho-L-tyrosine
  NRG1/2:p-10Y-ERBB3 = complex of vn(112-404), p-10Y-ERBB3-1 (Egfr)
  p-10Y-ERBB3-1 (Egfr): with O4'-phospho-L-tyrosine at 1328, O4'-phospho-L-tyrosine at 1054, O4'-phospho-L-tyrosine at 1197, O4'-phospho-L-tyrosine at 1199, O4'-phospho-L-tyrosine at 1222, O4'-phospho-L-tyrosine at 1224, O4'-phospho-L-tyrosine at 1260, O4'-phospho-L-tyrosine at 1262, O4'-phospho-L-tyrosine at 1276, O4'-phospho-L-tyrosine at 1289
  NRGs/EGFLs:p-ERBB4:p-6Y-ERBB2 = any of NRGs/EGFLs:p-ERBB4cyt2:p-6Y-ERBB2, NRGs/EGFLs:p-ERBB4cyt1:p-6Y-ERBB2
  NRGs/EGFLs:p-ERBB4cyt2:p-6Y-ERBB2 = complex of NRGs/EGF-like ligands:p-ERBB4cyt2, p-6Y-ERBB2 (Egfr)
  NRGs/EGF-like ligands:p-ERBB4cyt2 = complex of p-Y1172,Y1226-ERBB4 JM-A CYT-2 isoform (Egfr), vn(20-241)
  p-Y1172,Y1226-ERBB4 JM-A CYT-2 isoform (Egfr): with O4'-phospho-L-tyrosine at 1172, O4'-phospho-L-tyrosine at 1226
  p-6Y-ERBB2 (Egfr): with O4'-phospho-L-tyrosine at 1023, O4'-phospho-L-tyrosine at 1139, O4'-phospho-L-tyrosine at 1196, O4'-phospho-L-tyrosine at 1221, O4'-phospho-L-tyrosine at 1222, O4'-phospho-L-tyrosine at 1248
  NRGs/EGFLs:p-ERBB4cyt1:p-6Y-ERBB2 = complex of NRGs/EGF-like ligands:p-ERBB4cyt1, p-6Y-ERBB2 (Egfr)
  NRGs/EGF-like ligands:p-ERBB4cyt1 = complex of p-ERBB4cyt1, vn(20-241)
  p-ERBB4cyt1 = any of p-Y1056,Y1188,Y1242-ERBB4 JM-A CYT-1 isoform (Egfr), p-Y1046,Y1178,Y1232-ERBB4 JM-B CYT-1 isoform (Egfr)
  p-Y1056,Y1188,Y1242-ERBB4 JM-A CYT-1 isoform (Egfr): with O4'-phospho-L-tyrosine at 1056, O4'-phospho-L-tyrosine at 1188, O4'-phospho-L-tyrosine at 1242
  p-Y1046,Y1178,Y1232-ERBB4 JM-B CYT-1 isoform (Egfr): with O4'-phospho-L-tyrosine at 1046, O4'-phospho-L-tyrosine at 1178, O4'-phospho-L-tyrosine at 1232
  Autophosphorylated p-Y877-ERBB2 heterodimers = any of EGF:p-6Y-EGFR:p-7Y,Y1112-ERBB2, NRG1/2:p-10Y-ERBB3:p-Y,877-ERBB2, NRGs/EGFLs:p-ERBB4:p-7Y-ERBB2
  EGF:p-6Y-EGFR:p-7Y,Y1112-ERBB2 = complex of p-7Y,Y1112-ERBB2 (Egfr), EGF:p-6Y-EGFR
  p-7Y,Y1112-ERBB2 (Egfr): with O4'-phospho-L-tyrosine at 1023, O4'-phospho-L-tyrosine at 1112, O4'-phospho-L-tyrosine at 1139, O4'-phospho-L-tyrosine at 1196, O4'-phospho-L-tyrosine at 1221, O4'-phospho-L-tyrosine at 1222, O4'-phospho-L-tyrosine at 1248, O4'-phospho-L-tyrosine at 877
  NRG1/2:p-10Y-ERBB3:p-Y,877-ERBB2 = complex of p-Y,Y877-ERBB2 (Egfr), NRG1/2:p-10Y-ERBB3
  p-Y,Y877-ERBB2 (Egfr): with O4'-phospho-L-tyrosine, O4'-phospho-L-tyrosine at 877
  NRGs/EGFLs:p-ERBB4:p-7Y-ERBB2 = any of NRGs/EGFLs:p-ERBB4cyt1:p-7Y-ERBB2, NRGs/EGFLs:p-ERBB4cyt2:p-7Y-ERBB2
  NRGs/EGFLs:p-ERBB4cyt1:p-7Y-ERBB2 = complex of NRGs/EGF-like ligands:p-ERBB4cyt1, p-7Y-ERBB2 (Egfr)
  p-7Y-ERBB2 (Egfr): with O4'-phospho-L-tyrosine at 1023, O4'-phospho-L-tyrosine at 1139, O4'-phospho-L-tyrosine at 1196, O4'-phospho-L-tyrosine at 1221, O4'-phospho-L-tyrosine at 1222, O4'-phospho-L-tyrosine at 1248, O4'-phospho-L-tyrosine at 877
  NRGs/EGFLs:p-ERBB4cyt2:p-7Y-ERBB2 = complex of p-7Y-ERBB2 (Egfr), NRGs/EGF-like ligands:p-ERBB4cyt2
  p-ERBB2 heterodimers:MEMO1 = complex of p-ERBB2 heterodimers, dMEMO (CG8031)
References, PMID: 21840311, 15156151, 18045866, 20937854
Follows, from another pathway: Trans-autophosphorylation of p-Y877-ERBB2 heterodimers; Trans-autophosphorylation of ERBB2 heterodimers
Followed by: step 2

2. MEMO1 binds RHOA:GTP:DIAPH1
RHOA:GTP:DIAPH1 + p-ERBB2 heterodimers:MEMO1 -> p-ERBB2 heterodimers:MEMO1:RHOA:GTP:DIAPH1
Location: plasma membrane
Where:
  RHOA:GTP:DIAPH1 = complex of DIAPH1, RHOA:GTP
  DIAPH1 = complex of 2 dia(1-1272)
  RHOA:GTP = complex of GTP, RHOA (Rho1)
  p-ERBB2 heterodimers:MEMO1:RHOA:GTP:DIAPH1 = complex of RHOA:GTP:DIAPH1, p-ERBB2 heterodimers:MEMO1
References, PMID: 15156151, 18955552, 20937854
Follows, from another pathway: DIAPH1 binds RHOA:GTP

Participating genes (6): CG8031, Egfr, Rho1, cue, dia, vn

These steps make up the pathway: ERBB2 Regulates Cell Motility
Reactome R-DME-6785631; GO: regulation of cell motility (GO:2000145)

Parent pathway: Signaling by ERBB2

References, PMID: 15156151, 18955552, 18045866, 20937854